# GUCY2C
Organism: Equus caballus

Ligands in cell-cell communication lists:
1. GUCA2A: listed by ConnectomeDB2025; inferred from the human pair; PMID 10601865, 11889121, 1346555